Zymosterol biosynthesis in Atractosteus spatula

Class: Steroid biosynthesis. Proteins placed by automatic annotation (unreviewed entries).

Sub-pathway: zymosterol from lanosterol
Step 5 of 6: 3beta-hydroxysteroid 3-dehydrogenase (EC 1.1.1.270); 3beta-(or 20alpha)-hydroxysteroid dehydrogenase (EC 1.1.1.210); 17beta-estradiol 17-dehydrogenase (EC 1.1.1.62). Genes: Hsd17b7 (GTO95_0007200, A0A8J7TAY0)
  a 3beta-hydroxysteroid + NADP(+) = a 3-oxosteroid + NADPH + H(+) [RHEA:34787]
  3-dehydro-4alpha-methylzymosterol + NADPH + H(+) = 4alpha-methylzymosterol + NADP(+) [RHEA:36379]
  5alpha-androstane-3beta,17beta-diol + NADP(+) = 17beta-hydroxy-5alpha-androstan-3-one + NADPH + H(+) [RHEA:16297]
  4alpha-methyl-5alpha-cholest-8-en-3-one + NADPH + H(+) = 4alpha-methyl-5alpha-cholest-8-en-3beta-ol + NADP(+) [RHEA:46832]
  17beta-estradiol + NADP(+) = estrone + NADPH + H(+) [RHEA:24616]
  4alpha-methyl-5alpha-cholest-7-en-3beta-ol + NADP(+) = 4alpha-methyl-5alpha-cholest-7-en-3-one + NADPH + H(+) [RHEA:18409]
  5alpha-cholest-8-en-3-one + NADPH + H(+) = 5alpha-cholest-8-en-3beta-ol + NADP(+) [RHEA:46852]
  zymosterone + NADPH + H(+) = zymosterol + NADP(+) [RHEA:33459]
